# Fructose and mannose metabolism - Sphingosinicella microcystinivorans
KEGG pathway smic00051
Organism: Sphingosinicella microcystinivorans (Prokaryotes > Bacteria > Alphaproteobacteria > Sphingosinicella)
Genes are placed on KEGG's reference pathway by orthology. The organism may not use every step.
Class: Metabolism > Carbohydrate metabolism

GDP-Man biosynthesis, Fru-6P => GDP-Man (module M01000, partly present)
1. D-Fructose 6-phosphate <=> D-Mannose 6-phosphate. D-Mannose 6-phosphate <=> D-Fructose 6-phosphate (R00772, EC 5.3.1.8). Catalysed by mannose-6-phosphate isomerase: SmB9_30210.
2. D-Mannose 6-phosphate <=> D-Mannose 1-phosphate (R01818, EC 5.4.2.8). Catalysed by phosphomannomutase: SmB9_19130.
3. D-Mannose 1-phosphate => GDP-mannose. Reaction R00885. No gene is listed for this step.

Further reactions
  D-Fructose 6-phosphate => D-Fructose 1,6-bisphosphate. ATP + D-Fructose 6-phosphate <=> ADP + D-Fructose 1,6-bisphosphate (R00756, EC 2.7.1.11). Catalysed by ATP-dependent phosphofructokinase / diphosphate-dependent phosphofructokinase: pfk-2 (SmB9_35480).
  D-Fructose 1,6-bisphosphate => D-Fructose 6-phosphate. D-Fructose 1,6-bisphosphate + H2O <=> D-Fructose 6-phosphate + Orthophosphate (R00762, EC 3.1.3.11). Catalysed by fructose-1,6-bisphosphatase II / sedoheptulose-1,7-bisphosphatase: glpX (SmB9_19690).
  D-Fructose 6-phosphate <=> D-Fructose 1,6-bisphosphate. Diphosphate + D-Fructose 6-phosphate <=> Orthophosphate + D-Fructose 1,6-bisphosphate (R00764, EC 2.7.1.90). Catalysed by ATP-dependent phosphofructokinase / diphosphate-dependent phosphofructokinase: pfk-2.
  D-Fructose 1,6-bisphosphate <=> D-Glyceraldehyde 3-phosphate. D-Fructose 1,6-bisphosphate <=> Glycerone phosphate + D-Glyceraldehyde 3-phosphate (R01068, EC 4.1.2.13). Catalysed by fructose-bisphosphate aldolase, class I: fbaB (SmB9_25310).
  D-Glyceraldehyde 3-phosphate <=> Glycerone phosphate (R01015, EC 5.3.1.1). Catalysed by triosephosphate isomerase (TIM): cbbJ (SmB9_25790).
  D-Fructose 1-phosphate <=> Glycerone phosphate + D-Glyceraldehyde (R02568, EC 4.1.2.13). Catalysed by fructose-bisphosphate aldolase, class I: fbaB.
  D-Mannose => D-Mannose 6-phosphate. Protein N(pi)-phospho-L-histidine + D-Mannose <=> Protein histidine + D-Mannose 6-phosphate (R02630, EC 2.7.1.191). Catalysed by mannose PTS system EIIA component: SmB9_12120.
  D-Allose 6-phosphate <=> D-Allulose 6-phosphate (R09030, EC 5.3.1.6). Catalysed by ribose 5-phosphate isomerase B: rpiB (SmB9_22640).
